Focal adhesion - Cinclus cinclus (white-throated dipper)
KEGG pathway ccic04510
Organism: Cinclus cinclus (white-throated dipper) (Eukaryotes > Animals > Birds > Passeriformes)
Projected from a reference pathway through KEGG orthologs, so not all of it need apply to this organism.
Only part of this genome's gene assignments is listed here.
Class: Cellular Processes > Cellular community - eukaryotes

Cell-matrix adhesions play essential roles in important biological processes including cell motility, cell proliferation, cell differentiation, regulation of gene expression and cell survival. At the cell-extracellular matrix contact points, specialized structures are formed and termed focal adhesions, where bundles of actin filaments are anchored to transmembrane receptors of the integrin family through a multi-molecular complex of junctional plaque proteins. Some of the constituents of focal adhesions participate in the structural link between membrane receptors and the actin cytoskeleton, while others are signalling molecules, including different protein kinases and phosphatases, their substrates, and various adapter proteins. Integrin signaling is dependent upon the non-receptor tyrosine kinase activities of the FAK and src proteins as well as the adaptor protein functions of FAK, src and Shc to initiate downstream signaling events. These signalling events culminate in reorganization of the actin cytoskeleton; a prerequisite for changes in cell shape and motility, and gene expression. Similar morphological alterations and modulation of gene expression are initiated by the binding of growth factors to their respective receptors, emphasizing the considerable crosstalk between adhesion- and growth factor-mediated signalling.

Interactions and regulation (reference wiring, genes placed by orthology)
  VWF group (VWF, THBS1, THBS2, COMP, THBS3, THBS4, LAMC1, LAMB1, LAMA2, LAMA1, FN1, COL1A2, COL1A1, COL2A1, COL4A4, COL4A3, COL4A6, COL4A5, COL4A2, COL4A1, COL6A3, COL6A1, COL6A2, COL9A1, COL9A3, COL9A2, LAMA3, LAMA5, LAMA4, LAMB2, LAMB3, LAMB4, LAMC2, LAMC3, CHAD, RELN, SPP1, VTN, TNR, TNC, IBSP, 134048605 [LAMB2], 134055733 [TN]) activates the complex of ITGB1 group (ITGB1, ITGB3, ITGB4, ITGB5, ITGB6, ITGB8) + ITGA2B group (ITGA2B, ITGA1, ITGA2, ITGA3, ITGA4, ITGA5, ITGA6, ITGAV, ITGA7, ITGA8, ITGA9, ITGA10, ITGA11).
  FLNB binds the complex of ITGB1 group + ITGA2B group.
  ZYX binds ACTN1/ACTN4 and ACTB/ACTG1/134049229 [ACTB_G1].
  ACTN1/ACTN4 binds the complex of ITGB1 group + ITGA2B group.
  VASP binds the complex of ITGB1 group + ITGA2B group and ACTB/ACTG1/134049229 [ACTB_G1].
  EMP2 binds ITGB1 group.
  ITGB1 group binds CAV1/CAV2/CAV3 and PRKCA/PRKCB.
  ITGB1 group activates SRC and PTK2.
  CAV1/CAV2/CAV3 activates FYN.
  FYN activates SHC1 group (SHC1, SHC2, SHC3, SHC4) by phosphorylation.
  SHC1 group activates GRB2.
  GRB2 activates SOS1/SOS2.
  SOS1/SOS2 activates HRAS.
  HRAS activates PIK3CB group (PIK3CB, PIK3CA, PIK3CD, PIK3R3, PIK3R2, PIK3R1) and RAF1.
  PIK3CB group is linked to ILK, PDPK1, AKT3/AKT1 and VAV3/VAV2/134055458 [VAV] via Phosphatidylinositol-3,4,5-trisphosphate.
  PDPK1 phosphorylates AKT3/AKT1.
  AKT3/AKT1 inhibits GSK3B by phosphorylation.
  GSK3B inhibits CTNNB1 by phosphorylation.
  CTNNB1 induces expression of CCND1/CCND2/CCND3.
  ILK binds PXN.
  ILK phosphorylates AKT3/AKT1.
  PXN binds the complex of ITGB1 group + ITGA2B group, VCL and PARVG/PARVB/PARVA.
  PXN acts indirectly on ACTB/ACTG1/134049229 [ACTB_G1].
  PARVG/PARVB/PARVA binds the complex of ITGB1 group + ITGA2B group, ILK and ACTB/ACTG1/134049229 [ACTB_G1].
  VCL binds ACTN1/ACTN4, TLN2/TLN1 and ACTB/ACTG1/134049229 [ACTB_G1].
  TLN2/TLN1 binds the complex of ITGB1 group + ITGA2B group.
  VAV3/VAV2/134055458 [VAV] activates RAC1/RAC2/RAC3.
  RAC1/RAC2/RAC3 activates PAK1 group (PAK1, PAK2, PAK3, PAK4, PAK5, PAK6, 134050229 [PAK3], 134055786 [PAK3], 134056218 [PAK3], 134056723 [PAK3], 134056892 [PAK3], 134056894 [PAK3], 134056896 [PAK3], 134056897 [PAK3], 134056898 [PAK3], 134056900 [PAK3], 134056901 [PAK3], 134056903 [PAK3], 134056905 [PAK3], 134056929 [PAK3], 134056930 [PAK3], 134056931 [PAK3], 134056932 [PAK3], 134056933 [PAK3], 134056934 [PAK3], 134056936 [PAK3], 134056937 [PAK3], 134056938 [PAK3], 134056939 [PAK3], 134056940 [PAK3], 134056941 [PAK3], 134056942 [PAK3], 134056943 [PAK3], 134056944 [PAK3], 134056945 [PAK3], 134056947 [PAK3], 134056948 [PAK3], 134056949 [PAK3], 134056950 [PAK3], 134056951 [PAK3], 134056952 [PAK3], 134056953 [PAK3], 134056954 [PAK3], 134056955 [PAK3], 134056956 [PAK3], 134056957 [PAK3], 134056958 [PAK3], 134056959 [PAK3], 134056960 [PAK3], 134056961 [PAK3], 134056962 [PAK3], 134056963 [PAK3], 134056964 [PAK3], 134056965 [PAK3], 134056966 [PAK3], 134056967 [PAK3], 134057102 [PAK3], 134057452 [PAK3], 134057454 [PAK3], 134057455 [PAK3], 134057456 [PAK3], 134057633 [PAK3]).
  RAC1/RAC2/RAC3 acts indirectly on MAPK10/MAPK8/MAPK9 (phosphorylation).
  RAC1/RAC2/RAC3 indirectly activates ACTB/ACTG1/134049229 [ACTB_G1].
  PAK1 group phosphorylates RAF1 and MAP2K1.
  PAK1 group inhibits MYLK group (MYLK, MYLK3, MYLK2, MYLK4, 134053418 [MYLK]) by phosphorylation.
  MYLK group activates MYL2/MYL9/MYL10 by phosphorylation.
  MYL2/MYL9/MYL10 activates ACTB/ACTG1/134049229 [ACTB_G1].
  RAF1 phosphorylates MAP2K1.
  MAP2K1 phosphorylates MAPK1.
  MAPK1 phosphorylates BCL2.
  MAPK10/MAPK8/MAPK9 phosphorylates JUN.
  JUN induces expression of CCND1/CCND2/CCND3.
  PRKCA/PRKCB activates PTK2 by phosphorylation.
  PTK2 activates PIK3CB group and GRB2.
  PTK2 phosphorylates SRC, RASGRF1 and BCAR1.
  PTK2 activates SHC1 group and PXN by phosphorylation.
  PTK2 acts indirectly on CAPN2.
  RASGRF1 activates RHOA.
  RHOA activates ROCK1/ROCK2 and PIP5K1C/PIP5K1A/PIP5K1B.
  ROCK1/ROCK2 phosphorylates MYL2/MYL9/MYL10.
  ROCK1/ROCK2 inhibits PPP1CB group (PPP1CB, PPP1CA, PPP1CC, PPP1R12A, PPP1R12B) by phosphorylation.
  PPP1CB group inhibits MYL2/MYL9/MYL10 by dephosphorylation.
  PIP5K1C/PIP5K1A/PIP5K1B is linked to VCL and ACTB/ACTG1/134049229 [ACTB_G1] via 1-Phosphatidyl-D-myo-inositol 4,5-bisphosphate.
  SRC phosphorylates ARHGAP35/ARHGAP5.
  ARHGAP35/ARHGAP5 inhibits RHOA.
  CAPN2 inhibits TLN2/TLN1.
  BCAR1 activates CRKL/CRK.
  CRKL/CRK activates DOCK1, RAPGEF1 and PXN.
  RAPGEF1 activates RAP1A/RAP1B.
  RAP1A/RAP1B activates MAPK10/MAPK8/MAPK9 and BRAF.
  BRAF phosphorylates MAP2K1.
  DOCK1 activates RAC1/RAC2/RAC3.
  PTEN inhibits PTK2 by dephosphorylation.
  PTEN inhibits Phosphatidylinositol-3,4,5-trisphosphate by dephosphorylation.
  Phosphatidylinositol-3,4,5-trisphosphate activates ILK, PDPK1 and AKT3/AKT1.
  CDC42 activates PAK1 group.
  CDC42 indirectly activates ACTB/ACTG1/134049229 [ACTB_G1] and RAC1/RAC2/RAC3.
  EGF group (EGF, PDGFA, PDGFB, VEGFA, PGF, VEGFC, VEGFD, PDGFC, PDGFD, IGF1, HGF) activates EGFR group (EGFR, PDGFRA, ERBB2, IGF1R, PDGFRB, FLT1, FLT4, KDR, MET, 134049902 [FLT1]).
  EGFR group activates SHC1 group, PTK2 and PIK3CB group.
  EMP1 binds EGFR group.

Genes
  PIP5K1C (134054264): (RefSeq) phosphatidylinositol 4-phosphate 5-kinase type-1 gamma isoform X1 [K00889; EC 2.7.1.68]
  PIP5K1A (134055136): (RefSeq) phosphatidylinositol 4-phosphate 5-kinase type-1 alpha [K00889; EC 2.7.1.68]
  PIP5K1B (134056320): (RefSeq) phosphatidylinositol 4-phosphate 5-kinase type-1 beta isoform X1 [K00889; EC 2.7.1.68]
  MYLK (134047494): (RefSeq) myosin light chain kinase, smooth muscle isoform X1 [K00907; EC 2.7.11.18]
  MYLK3 (134048207): (RefSeq) myosin light chain kinase 3 [K00907; EC 2.7.11.18]
  MYLK2 (134051452): (RefSeq) myosin light chain kinase 2, skeletal/cardiac muscle [K00907; EC 2.7.11.18]
  134053418: myosin light chain kinase, smooth muscle-like [K00907; EC 2.7.11.18]
  MYLK4 (134054382): (RefSeq) myosin light chain kinase family member 4 [K00907; EC 2.7.11.18]
  PIK3CB (134047620): (RefSeq) phosphatidylinositol 4,5-bisphosphate 3-kinase catalytic subunit beta isoform [K00922; EC 2.7.1.153]
  PIK3CA (134047947): (RefSeq) phosphatidylinositol 4,5-bisphosphate 3-kinase catalytic subunit alpha isoform [K00922; EC 2.7.1.153]
  PIK3CD (134052955): (RefSeq) phosphatidylinositol 4,5-bisphosphate 3-kinase catalytic subunit delta isoform isoform X1 [K00922; EC 2.7.1.153]
  PTEN (134046004): (RefSeq) phosphatidylinositol 3,4,5-trisphosphate 3-phosphatase and dual-specificity protein phosphatase PTEN [K01110; EC 3.1.3.16, 3.1.3.48, 3.1.3.67]
  CTNNB1 (134046495): catenin beta 1 [K02105]
  BCL2 (134047939): apoptosis regulator Bcl-2 [K02161]
  PIK3R3 (134046964): phosphoinositide-3-kinase regulatory subunit alpha/beta/delta [K02649]
  PIK3R2 (134054260): phosphoinositide-3-kinase regulatory subunit alpha/beta/delta [K02649]
  PIK3R1 (134057041): phosphoinositide-3-kinase regulatory subunit alpha/beta/delta [K02649]
  PRKCA (134051975): (RefSeq) protein kinase C alpha type isoform X1 [K02677; EC 2.7.11.13]
  HRAS (134044786): GTPase HRas [K02833]
  GSK3B (134058271): (RefSeq) glycogen synthase kinase-3 beta isoform X1 [K03083; EC 2.7.11.26]
  SOS1 (134042793): son of sevenless [K03099]
  SOS2 (134045816): son of sevenless [K03099]
  CAPN2 (134041972): (RefSeq) calpain-2 catalytic subunit [K03853; EC 3.4.22.53]
  VWF (134042953): von Willebrand factor [K03900]
  RASGRF1 (134049167): Ras-specific guanine nucleotide-releasing factor 1 [K04349]
  RAP1A (134054175): Ras-related protein Rap-1A [K04353]
  EGF (134044522): epidermal growth factor [K04357]
  PDGFA (134050589): platelet-derived growth factor subunit A [K04359]
  EGFR (134046925): (RefSeq) epidermal growth factor receptor [K04361; EC 2.7.10.1]
  PDGFRA (134043952): (RefSeq) platelet-derived growth factor receptor alpha [K04363; EC 2.7.10.1]
  GRB2 (134051937): growth factor receptor-bound protein 2 [K04364]
  BRAF (134043488): (RefSeq) serine/threonine-protein kinase B-raf isoform X1 [K04365; EC 2.7.11.1]
  RAF1 (134048804): (RefSeq) RAF proto-oncogene serine/threonine-protein kinase isoform X1 [K04366; EC 2.7.11.1]
  MAP2K1 (134049356): (RefSeq) dual specificity mitogen-activated protein kinase kinase 1 [K04368; EC 2.7.12.2]
  MAPK1 (134050762): (RefSeq) mitogen-activated protein kinase 1 [K04371; EC 2.7.11.24]
  RAC1 (134050682): Ras-related C3 botulinum toxin substrate 1 [K04392]
  CDC42 (134052973): cell division control protein 42 [K04393]
  PAK1 (134056946): (RefSeq) serine/threonine-protein kinase PAK 1 isoform X1 [K04409; EC 2.7.11.1]
  PAK2 (134048019): (RefSeq) serine/threonine-protein kinase PAK 2 isoform X1 [K04410; EC 2.7.11.1]
  CRKL (134050933): C-crk adapter molecule crk [K04438]
  CRK (134052692): C-crk adapter molecule crk [K04438]
  MAPK10 (134044593): (RefSeq) mitogen-activated protein kinase 10 isoform X1 [K04440; EC 2.7.11.24]
  MAPK8 (134046418): (RefSeq) mitogen-activated protein kinase 8 isoform X1 [K04440; EC 2.7.11.24]
  MAPK9 (134049730): (RefSeq) mitogen-activated protein kinase 9 isoform X1 [K04440; EC 2.7.11.24]
  JUN (134046680): transcription factor AP-1 [K04448]
  AKT3 (134042645): (RefSeq) RAC-gamma serine/threonine-protein kinase [K04456; EC 2.7.11.1]
  AKT1 (134045155): (RefSeq) RAC-alpha serine/threonine-protein kinase [K04456; EC 2.7.11.1]
  CCND1 (134045852): G1/S-specific cyclin-D1 [K04503]
  RHOA (134048567): Ras homolog gene family, member A [K04513]
  ROCK1 (134041548): (RefSeq) rho-associated protein kinase 1 isoform X1 [K04514; EC 2.7.11.39]
  THBS2 (134041946): thrombospondin 2/3/4/5 [K04659]
  COMP (134054554): thrombospondin 2/3/4/5 [K04659]
  THBS3 (134055372): thrombospondin 2/3/4/5 [K04659]
  THBS4 (134057030): thrombospondin 2/3/4/5 [K04659]
  XIAP (134050087): (RefSeq) E3 ubiquitin-protein ligase XIAP isoform X1 [K04725; EC 2.3.2.27]
  ERBB2 (134053311): (RefSeq) receptor tyrosine-protein kinase erbB-2 [K05083; EC 2.7.10.1]
  IGF1R (134049386): (RefSeq) insulin-like growth factor 1 receptor isoform X1 [K05087; EC 2.7.10.1]
  PDGFRB (134049474): (RefSeq) LOW QUALITY PROTEIN: platelet-derived growth factor receptor beta [K05089; EC 2.7.10.1]
  134049902: vascular endothelial growth factor receptor kdr-like [K05096; EC 2.7.10.1]
  FLT1 (134057874): (RefSeq) vascular endothelial growth factor receptor 1 [K05096; EC 2.7.10.1]
  FLT4 (134049857): (RefSeq) vascular endothelial growth factor receptor 3 isoform X1 [K05097; EC 2.7.10.1]
  KDR (134044338): (RefSeq) vascular endothelial growth factor receptor 2 isoform X1 [K05098; EC 2.7.10.1]
  MET (134043060): (RefSeq) hepatocyte growth factor receptor [K05099; EC 2.7.10.1]
  VEGFA (134042112): vascular endothelial growth factor A [K05448]
  VEGFC (134044388): vascular endothelial growth factor C/D [K05449]
  VEGFD (134058057): vascular endothelial growth factor C/D [K05449]
  PDGFC (134044484): platelet derived growth factor C/D [K05450]
  PDGFD (134057602): platelet derived growth factor C/D [K05450]
  IGF1 (134043150): insulin-like growth factor 1 [K05459]
  HGF (134043370): hepatocyte growth factor [K05460]
  LAMC1 (134046961): laminin, gamma 1 [K05635]
  LAMB1 (134042879): laminin, beta 1 [K05636]
  LAMA2 (134041922): laminin, alpha 1/2 [K05637]
  LAMA1 (134055724): laminin, alpha 1/2 [K05637]
  134049229: actin beta/gamma 1 [K05692]
  ACTB (134050728): actin beta/gamma 1 [K05692]
  ACTG1 (134051894): actin beta/gamma 1 [K05692]
  ACTN1 (134045833): actinin alpha 1/4 [K05699]
  ACTN4 (134056032): actinin alpha 1/4 [K05699]
  VCL (134046327): vinculin [K05700]
  FYN (134042498): (RefSeq) tyrosine-protein kinase Fyn [K05703; EC 2.7.10.2]
  SRC (134051552): (RefSeq) proto-oncogene tyrosine-protein kinase Src [K05704; EC 2.7.10.2]
  FN1 (134052365): fibronectin 1 [K05717]
  ITGB1 (134052406): integrin beta 1 [K05719]
  PTK2 (134043522): (RefSeq) focal adhesion kinase 1 isoform X1 [K05725; EC 2.7.10.2]
  BCAR1 (134048265): breast cancer anti-estrogen resistance 1 [K05726]
  VAV3 (134046594): guanine nucleotide exchange factor VAV [K05730]
  VAV2 (134051574): guanine nucleotide exchange factor VAV [K05730]
  134055458: guanine nucleotide exchange factor VAV [K05730]
  ARHGAP35 (134056018): glucocorticoid receptor DNA-binding factor 1 [K05732]
  PAK3 (134049894): (RefSeq) serine/threonine-protein kinase PAK 3 isoform X1 [K05733; EC 2.7.11.1]
  134050229: serine/threonine-protein kinase PAK 3-like [K05733; EC 2.7.11.1]
  134055786: serine/threonine-protein kinase PAK 3-like [K05733; EC 2.7.11.1]
  134056218: serine/threonine-protein kinase PAK 3-like [K05733; EC 2.7.11.1]
  134056723: uncharacterized protein LOC134056723 [K05733; EC 2.7.11.1]
  134056892: LOW QUALITY PROTEIN: uncharacterized protein LOC134056892 [K05733; EC 2.7.11.1]
  134056894: LOW QUALITY PROTEIN: serine/threonine-protein kinase pak-1-like [K05733; EC 2.7.11.1]
  134056896: LOW QUALITY PROTEIN: serine/threonine-protein kinase PAK 3-like [K05733; EC 2.7.11.1]
  134056897: LOW QUALITY PROTEIN: uncharacterized protein LOC134056897 [K05733; EC 2.7.11.1]
  134056898: LOW QUALITY PROTEIN: serine/threonine-protein kinase pak-1-like [K05733; EC 2.7.11.1]
  134056900: serine/threonine-protein kinase PAK 3-like [K05733; EC 2.7.11.1]
  134056901: LOW QUALITY PROTEIN: uncharacterized protein LOC134056901 [K05733; EC 2.7.11.1]
  134056903: LOW QUALITY PROTEIN: uncharacterized protein LOC134056903 [K05733; EC 2.7.11.1]
  134056905: LOW QUALITY PROTEIN: serine/threonine-protein kinase PAK 3-like [K05733; EC 2.7.11.1]
  134056929: serine/threonine-protein kinase PAK 3-like [K05733; EC 2.7.11.1]
  134056930: serine/threonine-protein kinase PAK 3-like [K05733; EC 2.7.11.1]
  134056931: serine/threonine-protein kinase PAK 3-like [K05733; EC 2.7.11.1]
  134056932: serine/threonine-protein kinase PAK 3-like [K05733; EC 2.7.11.1]
  134056933: serine/threonine-protein kinase PAK 3-like [K05733; EC 2.7.11.1]
  134056934: serine/threonine-protein kinase PAK 3-like [K05733; EC 2.7.11.1]
  134056936: serine/threonine-protein kinase PAK 3-like [K05733; EC 2.7.11.1]
  134056937: serine/threonine-protein kinase PAK 3-like [K05733; EC 2.7.11.1]
  134056938: serine/threonine-protein kinase PAK 3-like [K05733; EC 2.7.11.1]
  134056939: serine/threonine-protein kinase PAK 3-like [K05733; EC 2.7.11.1]
  134056940: serine/threonine-protein kinase PAK 3-like [K05733; EC 2.7.11.1]
  134056941: serine/threonine-protein kinase PAK 3-like [K05733; EC 2.7.11.1]
  134056942: serine/threonine-protein kinase PAK 3-like [K05733; EC 2.7.11.1]
  134056943: serine/threonine-protein kinase PAK 3-like [K05733; EC 2.7.11.1]
  134056944: serine/threonine-protein kinase PAK 3-like [K05733; EC 2.7.11.1]
  134056945: serine/threonine-protein kinase PAK 3-like [K05733; EC 2.7.11.1]
  134056947: serine/threonine-protein kinase PAK 3-like [K05733; EC 2.7.11.1]
  134056948: serine/threonine-protein kinase PAK 3-like [K05733; EC 2.7.11.1]
  134056949: serine/threonine-protein kinase PAK 3-like [K05733; EC 2.7.11.1]
  134056950: serine/threonine-protein kinase PAK 3-like [K05733; EC 2.7.11.1]
  134056951: serine/threonine-protein kinase PAK 3-like [K05733; EC 2.7.11.1]
  134056952: serine/threonine-protein kinase PAK 3-like [K05733; EC 2.7.11.1]
  134056953: serine/threonine-protein kinase PAK 3-like [K05733; EC 2.7.11.1]
  134056954: serine/threonine-protein kinase PAK 3-like [K05733; EC 2.7.11.1]
  134056955: serine/threonine-protein kinase PAK 3-like [K05733; EC 2.7.11.1]
  134056956: serine/threonine-protein kinase PAK 3-like [K05733; EC 2.7.11.1]
  134056957: serine/threonine-protein kinase PAK 3-like [K05733; EC 2.7.11.1]
  134056958: serine/threonine-protein kinase PAK 3-like [K05733; EC 2.7.11.1]
  134056959: serine/threonine-protein kinase PAK 3-like [K05733; EC 2.7.11.1]
  134056960: serine/threonine-protein kinase PAK 3-like [K05733; EC 2.7.11.1]
  134056961: serine/threonine-protein kinase PAK 3-like [K05733; EC 2.7.11.1]
  134056962: serine/threonine-protein kinase PAK 3-like [K05733; EC 2.7.11.1]
  134056963: serine/threonine-protein kinase PAK 3-like [K05733; EC 2.7.11.1]
  134056964: serine/threonine-protein kinase PAK 3-like [K05733; EC 2.7.11.1]
  134056965: serine/threonine-protein kinase PAK 3-like [K05733; EC 2.7.11.1]
  134056966: serine/threonine-protein kinase PAK 3-like [K05733; EC 2.7.11.1]
  134056967: serine/threonine-protein kinase PAK 3-like [K05733; EC 2.7.11.1]
  134057102: serine/threonine-protein kinase PAK 3-like [K05733; EC 2.7.11.1]
  134057452: serine/threonine-protein kinase PAK 1-like [K05733; EC 2.7.11.1]
  134057454: serine/threonine-protein kinase PAK 3-like [K05733; EC 2.7.11.1]
  134057455: mitogen-activated protein kinase kinase kinase 6-like [K05733; EC 2.7.11.1]
  134057456: serine/threonine-protein kinase PAK 3-like [K05733; EC 2.7.11.1]
  134057633: serine/threonine-protein kinase PAK 3-like [K05733; EC 2.7.11.1]
  PAK4 (134056006): (RefSeq) serine/threonine-protein kinase PAK 4 isoform X1 [K05734; EC 2.7.11.1]
  PAK6 (134045121): (RefSeq) serine/threonine-protein kinase PAK 6 isoform X1 [K05735; EC 2.7.11.1]
  PAK5 (134042264): (RefSeq) serine/threonine-protein kinase PAK 5 [K05736; EC 2.7.11.1]
  PXN (134050908): paxillin [K05760]
  COL1A2 (134045288): collagen type I alpha [K06236]
  COL1A1 (134053310): collagen type I alpha [K06236]
  COL4A4 (134047567): collagen type IV alpha [K06237]
  COL4A3 (134047711): collagen type IV alpha [K06237]
  COL4A6 (134049880): collagen type IV alpha [K06237]
  COL4A5 (134049999): collagen type IV alpha [K06237]
  COL4A2 (134057919): collagen type IV alpha [K06237]
  COL4A1 (134057920): collagen type IV alpha [K06237]
  COL6A3 (134052296): collagen type VI alpha [K06238]
  COL6A1 (134052322): collagen type VI alpha [K06238]
  COL6A2 (134052327): collagen type VI alpha [K06238]
  LAMA3 (134049046): laminin, alpha 3/5 [K06240]
  LAMA5 (134051292): laminin, alpha 3/5 [K06240]
  LAMA4 (134041773): laminin, alpha 4 [K06241]
  134048605: laminin, beta 2 [K06243]
  LAMB2 (134048606): laminin, beta 2 [K06243]
  LAMB3 (134054088): laminin, beta 3 [K06244]
  LAMB4 (134042878): laminin, beta 4 [K06245]
  LAMC2 (134046962): laminin, gamma 2 [K06246]
  LAMC3 (134051725): laminin, gamma 3 [K06247]
  CHAD (134052168): chondroadherin [K06248]
  RELN (134042896): reelin [K06249; EC 3.4.21.-]
  SPP1 (134044615): secreted phosphoprotein 1 [K06250]
  VTN (134052666): vitronectin [K06251]
  TNR (134046556): tenascin [K06252]
  TNC (134051595): tenascin [K06252]
  134055733: tenascin [K06252]
  IBSP (134044616): integrin binding sialoprotein [K06253]
  PPP1CB (134042663): (RefSeq) serine/threonine-protein phosphatase PP1-beta catalytic subunit isoform X1 [K06269; EC 3.1.3.16]
  PPP1CA (134044763): (RefSeq) serine/threonine-protein phosphatase PP1-alpha catalytic subunit isoform X1 [K06269; EC 3.1.3.16]
  PPP1CC (134050785): (RefSeq) serine/threonine-protein phosphatase PP1-gamma catalytic subunit [K06269; EC 3.1.3.16]
  PPP1R12A (134043568): protein phosphatase 1 regulatory subunit 12A [K06270]
  TLN2 (134049377): talin [K06271]
  TLN1 (134057047): talin [K06271]
  ILK (134041451): (RefSeq) integrin-linked protein kinase isoform X1 [K06272; EC 2.7.11.1]
  ZYX (134041114): zyxin [K06273]
  VASP (134056005): vasodilator-stimulated phosphoprotein [K06274]
  PARVG (134043460): parvin [K06275]
  PARVB (134043461): parvin [K06275]
  PARVA (134045127): parvin [K06275]
  PDPK1 (134050328): (RefSeq) 3-phosphoinositide-dependent protein kinase 1 isoform X1 [K06276; EC 2.7.11.1]
  RAPGEF1 (134051619): Rap guanine nucleotide exchange factor 1 [K06277]
  CAV1 (134043061): caveolin 1 [K06278]
  SHC1 (134055212): SHC-transforming protein 1 [K06279]
  ITGA2B (134053486): integrin alpha 2B [K06476]
  ITGA1 (134056998): integrin alpha 1 [K06480]
  ITGA2 (134056613): integrin alpha 2 [K06481]
  ITGA3 (134053182): integrin alpha 3 [K06482]
  ITGA4 (134047326): integrin alpha 4 [K06483]
  ITGA5 (134057151): integrin alpha 5 [K06484]
  ITGA6 (134047487): integrin alpha 6 [K06485]
  ITGAV (134052366): integrin alpha V [K06487]
  ITGB3 (134053389): integrin beta 3 [K06493]
  ITGB4 (134051996): integrin beta 4 [K06525]
  ITGA7 (134054854): integrin alpha 7 [K06583]
  ITGA8 (134045032): integrin alpha 8 [K06584]
  ITGA9 (134044227): integrin alpha 9 [K06585]
  ITGA10 (134055382): integrin alpha 10 [K06586]
  ITGA11 (134049406): integrin alpha 11 [K06587]
  ITGB5 (134047150): integrin beta 5 [K06588]
  ITGB6 (134047502): integrin beta 6 [K06589]
  ITGB8 (134045668): integrin beta 8 [K06591]
  RAP1B (134043551): Ras-related protein Rap-1B [K07836]
  RAC2 (134043601): Ras-related C3 botulinum toxin substrate 2 [K07860]
  RAC3 (134051953): Ras-related C3 botulinum toxin substrate 3 [K07861]
  COL9A1 (134041679): collagen type IX alpha [K08131]
  COL9A3 (134051531): collagen type IX alpha [K08131]
  COL9A2 (134053924): collagen type IX alpha [K08131]
  CCND2 (134042995): G1/S-specific cyclin-D2 [K10151]
  CCND3 (134054029): G1/S-specific cyclin-D3 [K10152]
  MYL2 (134050791): myosin regulatory light chain 2 [K10351]
  PPP1R12B (134054153): protein phosphatase 1 regulatory subunit 12B [K12329]
  MYL9 (134051173): myosin regulatory light chain 9 [K12755]
  MYL10 (134052514): myosin regulatory light chain 10 [K12756]
  CAV2 (134043062): caveolin 2 [K12958]
  CAV3 (134048831): caveolin 3 [K12959]
  DOCK1 (134046265): dedicator of cytokinesis protein 1 [K13708]
  ARHGAP5 (134045097): Rho GTPase-activating protein 5 [K13709]
  134041185: baculoviral IAP repeat-containing protein 2/3 [K16060]
  THBS1 (134045554): thrombospondin 1 [K16857]
  PGF (134045570): placenta growth factor [K16859]
  PDGFB (134043215): platelet-derived growth factor subunit B [K17386]
  ROCK2 (134042409): (RefSeq) rho-associated protein kinase 2 isoform X1 [K17388; EC 2.7.11.39]
  SHC2 (134054323): SHC-transforming protein 2 [K17447]
  SHC3 (134056281): SHC-transforming protein 3 [K17448]
  SHC4 (134049091): SHC-transforming protein 4 [K17449]
  PRKCB (134050287): (RefSeq) protein kinase C beta type isoform X1 [K19662; EC 2.7.11.13]
  COL2A1 (134054865): collagen type II alpha [K19719]
  EMP1 (134043242): epithelial membrane protein 1 [K26255]
  EMP2 (134050568): epithelial membrane protein 2 [K26256]
  FLNB (134048921): filamin-B [K27392]
